Cell wall organisation > pectin > modification and degradation > pectin-dependent cell adhesion > fucosyl transferase (ESMD)
Chenopodium quinoa, MapMan bin assignment (MapMan store resource 546)

Identifier: 21.3.5.5.3
Parent bin: Cell wall organisation > pectin > modification and degradation > pectin-dependent cell adhesion

Genes assigned to this bin (6):
aur62004629-ra, aur62004711-ra, aur62014181-ra, aur62022708-ra, aur62023628-ra, aur62039515-ra
